L-histidine biosynthesis in Nocardioides luteus

Class: Amino-acid biosynthesis. Proteins placed by automatic annotation (unreviewed entries).

Sub-pathway: L-histidine from 5-phospho-alpha-D-ribose 1-diphosphate
Step 1 of 9: ATP phosphoribosyltransferase (EC 2.4.2.17). Genes: hisG (UG56_008745, A0A1J4N6N6)
  1-(5-phospho-beta-D-ribosyl)-ATP + diphosphate = 5-phospho-alpha-D-ribose 1-diphosphate + ATP [RHEA:18473]
Step 2 of 9: phosphoribosyl-ATP diphosphatase (EC 3.6.1.31). Genes: hisE (UG56_008740, A0A1J4N6X7)
  1-(5-phospho-beta-D-ribosyl)-ATP + H2O = 1-(5-phospho-beta-D-ribosyl)-5'-AMP + diphosphate + H(+) [RHEA:22828]
Step 3 of 9: phosphoribosyl-AMP cyclohydrolase (EC 3.5.4.19); phosphoribosyl-ATP diphosphatase (EC 3.6.1.31). Genes: hisI (UG56_015010, A0A1J4N2V0)
  1-(5-phospho-beta-D-ribosyl)-5'-AMP + H2O = 1-(5-phospho-beta-D-ribosyl)-5-[(5-phospho-beta-D-ribosylamino)methylideneamino]imidazole-4-carboxamide [RHEA:20049]
  1-(5-phospho-beta-D-ribosyl)-ATP + H2O = 1-(5-phospho-beta-D-ribosyl)-5'-AMP + diphosphate + H(+) [RHEA:22828]
Step 4 of 9: 1-(5-phosphoribosyl)-5-[(5-phosphoribosylamino)methylideneamino]imidazole-4-carboxamide isomerase (EC 5.3.1.16). Genes: hisA (UG56_015060, A0A1J4N2V6)
  1-(5-phospho-beta-D-ribosyl)-5-[(5-phospho-beta-D-ribosylamino)methylideneamino]imidazole-4-carboxamide = 5-[(5-phospho-1-deoxy-D-ribulos-1-ylimino)methylamino]-1-(5-phospho-beta-D-ribosyl)imidazole-4-carboxamide [RHEA:15469]
Step 5 of 9: imidazole glycerol-phosphate synthase (EC 4.3.2.10). Genes: hisF (UG56_015055, A0A1J4N2X9)
  5-[(5-phospho-1-deoxy-D-ribulos-1-ylimino)methylamino]-1-(5-phospho-beta-D-ribosyl)imidazole-4-carboxamide + L-glutamine = D-erythro-1-(imidazol-4-yl)glycerol 3-phosphate + 5-amino-1-(5-phospho-beta-D-ribosyl)imidazole-4-carboxamide + L-glutamate + H(+) [RHEA:24793]
Step 5 of 9: imidazole glycerol-phosphate synthase (EC 4.3.2.10); glutaminase (EC 3.5.1.2). Genes: hisH (UG56_015135, A0A1J4N5M6)
  5-[(5-phospho-1-deoxy-D-ribulos-1-ylimino)methylamino]-1-(5-phospho-beta-D-ribosyl)imidazole-4-carboxamide + L-glutamine = D-erythro-1-(imidazol-4-yl)glycerol 3-phosphate + 5-amino-1-(5-phospho-beta-D-ribosyl)imidazole-4-carboxamide + L-glutamate + H(+) [RHEA:24793]
  L-glutamine + H2O = L-glutamate + NH4(+) [RHEA:15889]
Step 6 of 9: imidazoleglycerol-phosphate dehydratase (EC 4.2.1.19). Genes: hisB (UG56_015140, A0A1J4N619)
  D-erythro-1-(imidazol-4-yl)glycerol 3-phosphate = 3-(imidazol-4-yl)-2-oxopropyl phosphate + H2O [RHEA:11040]
Step 7 of 9: histidinol-phosphate transaminase (EC 2.6.1.9). Genes: hisC (UG56_015145, A0A1J4N305)
  L-histidinol phosphate + 2-oxoglutarate = 3-(imidazol-4-yl)-2-oxopropyl phosphate + L-glutamate [RHEA:23744]
Step 9 of 9: histidinol dehydrogenase (EC 1.1.1.23). Genes: hisD (UG56_015150, A0A1J4N2Z3)
  L-histidinol + 2 NAD(+) + H2O = L-histidine + 2 NADH + 3 H(+) [RHEA:20641]
